L-valine biosynthesis in Pyricularia oryzae 70-15

Class: Amino-acid biosynthesis. Proteins placed by automatic annotation (unreviewed entries).

Sub-pathway: L-valine from pyruvate
Step 1 of 4: acetolactate synthase (EC 2.2.1.6). Genes: MGG_06868 (G4MMK2)
  2 pyruvate + H(+) = (2S)-2-acetolactate + CO2 [RHEA:25249]
Step 2 of 4: ketol-acid reductoisomerase (NADP(+)) (EC 1.1.1.86); ketol-acid reductoisomerase [NAD(P)(+)] (EC 1.1.1.383). Genes: MGG_15774 (G4MW52)
  (2R)-2,3-dihydroxy-3-methylbutanoate + NADP(+) = (2S)-2-acetolactate + NADPH + H(+) [RHEA:22068]
  (2R,3R)-2,3-dihydroxy-3-methylpentanoate + NADP(+) = (S)-2-ethyl-2-hydroxy-3-oxobutanoate + NADPH + H(+) [RHEA:13493]
Step 3 of 4: dihydroxy-acid dehydratase (EC 4.2.1.9). Genes: MGG_01139 (G4NC51)
  (2R)-2,3-dihydroxy-3-methylbutanoate = 3-methyl-2-oxobutanoate + H2O [RHEA:24809]
  (2R,3R)-2,3-dihydroxy-3-methylpentanoate = (S)-3-methyl-2-oxopentanoate + H2O [RHEA:27694]
Step 3 of 4: dihydroxy-acid dehydratase (EC 4.2.1.9). Genes: MGG_05345 (G4MKI2)
  (2R,3R)-2,3-dihydroxy-3-methylpentanoate = (S)-3-methyl-2-oxopentanoate + H2O [RHEA:27694]
  (2R)-2,3-dihydroxy-3-methylbutanoate = 3-methyl-2-oxobutanoate + H2O [RHEA:24809]

Not placed at a step:
Other members. Genes: MGG_01104 (G4NC97)
